MapMan bin: Coenzyme metabolism > chlorophyll metabolism > chlorophyll catabolism > PAO-phyllobilin pathway > red chlorophyll catabolite reductase (RCCR)
Species: Eragrostis curvula
Database: MapMan bin assignment (PLAZA 5.0)
Identifier: 7.13.2.5.4
Parent bin: Coenzyme metabolism > chlorophyll metabolism > chlorophyll catabolism > PAO-phyllobilin pathway

Genes assigned to this bin (6):
EJB05_05789, EJB05_05803, EJB05_22535, EJB05_22536, EJB05_22544, EJB05_22545
